Organism: Eucalyptus grandis
Source: MapMan bin assignment (MapMan 3, Phytozome 201)

Genes assigned to this bin (2):
- LOC104440342 (isopentenyl-diphosphate Delta-isomerase I)
- LOC104456941 (isopentenyl-diphosphate Delta-isomerase I)

MapMan bin: secondary metabolism > isoprenoids > mevalonate pathway > isopentenyl pyrophosphate:dimethyllallyl pyrophosphate isomerase
Identifier: 16.1.2.7
Parent bin: secondary metabolism > isoprenoids > mevalonate pathway
